Isopentenyl diphosphate biosynthesis via mevalonate pathway in Candidatus Nitrosocosmicus franklandianus

Class: Isoprenoid biosynthesis. Proteins placed by automatic annotation (unreviewed entries).

Other members. Genes: NFRAN_2920 (A0A484IBU0)
